Pyrimidine degradation in Thermoplasma acidophilum DSM 1728

Genome GCF_000195915.1 (Thermoplasmatota); 2 of 7 orthologous groups present.

- PncA, Ureidoacrylate amidohydrolase (COG1335; EC 3.5.1.110): TA_RS02370 (WP_010900881.1, 182 aa), TA_RS03750 (WP_010901147.1, 188 aa), TA_RS03910 (WP_156778501.1, 198 aa), TA_RS05450 (WP_048161940.1, 206 aa)
- RutF, NADH-flavin reductase (COG1853; EC 1.5.1.42): TA_RS07480 (WP_010901847.1, 214 aa)
Not found in this genome: SsuD (COG2141), RidA (COG0251), NfnB (COG0778), YdfG (COG4221), UraA (COG2233)
